L-phenylalanine degradation in Leptotrombidium deliense

Class: Amino-acid degradation. Proteins placed by automatic annotation (unreviewed entries).

Sub-pathway: acetoacetate and fumarate from L-phenylalanine
Step 2 of 6: tyrosine transaminase (EC 2.6.1.5); aromatic-amino-acid transaminase (EC 2.6.1.57). Genes: B4U80_05845 (A0A443SEP9)
  L-tyrosine + 2-oxoglutarate = 3-(4-hydroxyphenyl)pyruvate + L-glutamate [RHEA:15093]
Step 5 of 6: maleylacetoacetate isomerase (EC 5.2.1.2). Genes: B4U80_04425 (A0A443STK1)
  4-maleylacetoacetate = 4-fumarylacetoacetate [RHEA:14817]
Step 6 of 6: fumarylacetoacetase (EC 3.7.1.2). Genes: B4U80_00938 (A0A443SCT1)
  4-fumarylacetoacetate + H2O = acetoacetate + fumarate + H(+) [RHEA:10244]

Not placed at a step:
Other members. Genes: B4U80_07070 (A0A443S6N6)
